Organism: Candidatus Pelagisphaera phototrophica, genome GCF_014529625.1 (Verrucomicrobiota); 6 of 9 orthologous groups of one pathway present.

- SecA, Preprotein translocase subunit SecA (COG0653): GA004_RS16340 (WP_283394950.1, 1007 aa)
- SecE, Preprotein translocase subunit SecE (COG0690): GA004_RS16635 (WP_283395004.1, 67 aa)
- SecY, Preprotein translocase subunit SecY (COG0201): GA004_RS16470 (WP_283394975.1, 502 aa)
- Srp, Signal recognition particle GTPase Srp/Ffh (COG0541): GA004_RS16735 (WP_283395022.1, 464 aa)
- FtsY, Signal recognition particle GTPase FtsY (COG0552): GA004_RS03535 (WP_283395917.1, 310 aa)
- YidC, Membrane protein insertase Oxa1/YidC/SpoIIIJ (COG0706): GA004_RS00820 (WP_283395387.1, 594 aa)
Not found in this genome: SecB (COG1952), SecG (COG1314), Oxa1 (COG1422)

Pathway or system: Sec pathway.
